Terpenoid backbone biosynthesis - Dietzia cinnamea
KEGG pathway dcd00900
Organism: Dietzia cinnamea (Prokaryotes > Bacteria > Actinomycetota > Dietzia)
Projected from a reference pathway through KEGG orthologs, so not all of it need apply to this organism.
Only part of this genome's gene assignments is listed here.
Class: Metabolism > Metabolism of terpenoids and polyketides

Terpenoids, also known as isoprenoids, are a large class of natural products consisting of isoprene (C5) units. There are two biosynthetic pathways, the mevalonate pathway and the non-mevalonate pathway or the MEP/DOXP pathway, for the terpenoid building blocks: isopentenyl diphosphate (IPP) and dimethylallyl diphosphate (DMAPP). The action of prenyltransferases then generates higher-order building blocks: geranyl diphosphate (GPP), farsenyl diphosphate (FPP), and geranylgeranyl diphosphate (GGPP), which are the precursors of monoterpenoids (C10), sesquiterpenoids (C15), and diterpenoids (C20), respectively. Condensation of these building blocks gives rise to the precursors of sterols (C30) and carotenoids (C40). The MEP/DOXP pathway is absent in higher animals and fungi, but in green plants the MEP/DOXP and mevalonate pathways co-exist in separate cellular compartments. The MEP/DOXP pathway, operating in the plastids, is responsible for the formation of essential oil monoterpenes and linalyl acetate, some sesquiterpenes, diterpenes, and carotenoids and phytol. The mevalonate pathway, operating in the cytosol, gives rise to triterpenes, sterols, and most sesquiterpenes.

## C5 isoprenoid biosynthesis, non-mevalonate pathway (module M00096, complete in this genome)
1. D-Glyceraldehyde 3-phosphate + Pyruvate <=> 1-Deoxy-D-xylulose 5-phosphate. Pyruvate + D-Glyceraldehyde 3-phosphate <=> 1-Deoxy-D-xylulose 5-phosphate + CO2 (R05636, EC 2.2.1.7). Catalysed by 1-deoxy-D-xylulose-5-phosphate synthase: dxs (VYL96_08575).
2. 1-Deoxy-D-xylulose 5-phosphate => 2-C-Methyl-D-erythritol 4-phosphate. 2-C-Methyl-D-erythritol 4-phosphate + NADP+ <=> 1-Deoxy-D-xylulose 5-phosphate + NADPH + H+ (R05688, EC 1.1.1.267). Catalysed by 1-deoxy-D-xylulose-5-phosphate reductoisomerase: dxr (VYL96_08905).
3. 2-C-Methyl-D-erythritol 4-phosphate => 4-(Cytidine 5'-diphospho)-2-C-methyl-D-erythritol. 2-C-Methyl-D-erythritol 4-phosphate + CTP <=> 4-(Cytidine 5'-diphospho)-2-C-methyl-D-erythritol + Diphosphate (R05633, EC 2.7.7.60). Catalysed by 2-C-methyl-D-erythritol 4-phosphate cytidylyltransferase: ispD (VYL96_02970).
4. 4-(Cytidine 5'-diphospho)-2-C-methyl-D-erythritol => 2-Phospho-4-(cytidine 5'-diphospho)-2-C-methyl-D-erythritol. Reaction R05634.
5. 2-Phospho-4-(cytidine 5'-diphospho)-2-C-methyl-D-erythritol => 2-C-Methyl-D-erythritol 2,4-cyclodiphosphate. 2-Phospho-4-(cytidine 5'-diphospho)-2-C-methyl-D-erythritol <=> 2-C-Methyl-D-erythritol 2,4-cyclodiphosphate + CMP (R05637, EC 4.6.1.12). Catalysed by 2-C-methyl-D-erythritol 2,4-cyclodiphosphate synthase: ispF (VYL96_02975).
6. 2-C-Methyl-D-erythritol 2,4-cyclodiphosphate => 1-Hydroxy-2-methyl-2-butenyl 4-diphosphate. 2-C-Methyl-D-erythritol 2,4-cyclodiphosphate + 2 Reduced ferredoxin <=> 1-Hydroxy-2-methyl-2-butenyl 4-diphosphate + H2O + 2 Oxidized ferredoxin (R08689, EC 1.17.7.1). Catalysed by (E)-4-hydroxy-3-methylbut-2-enyl-diphosphate synthase: ispG (VYL96_08895). Alternatively: 1-Hydroxy-2-methyl-2-butenyl 4-diphosphate + H2O + Oxidized flavodoxin <=> 2-C-Methyl-D-erythritol 2,4-cyclodiphosphate + Reduced flavodoxin (R10859, EC 1.17.7.3). Catalysed by (E)-4-hydroxy-3-methylbut-2-enyl-diphosphate synthase: ispG.
7. 1-Hydroxy-2-methyl-2-butenyl 4-diphosphate => Isopentenyl diphosphate. Reaction R05884.
8. Isopentenyl diphosphate <=> Dimethylallyl diphosphate (R01123, EC 5.3.3.2). Catalysed by isopentenyl-diphosphate Delta-isomerase: idi (VYL96_03660).

## Further reactions
  Acetyl-CoA <=> Acetoacetyl-CoA. 2 Acetyl-CoA <=> CoA + Acetoacetyl-CoA (R00238, EC 2.3.1.9). Catalysed by acetyl-CoA C-acetyltransferase: VYL96_14190.

## Modules complete in this genome
  C5 isoprenoid biosynthesis, non-mevalonate pathway (M00096)
